Organism: Oryza brachyantha
Source: PlantRegMap
Method: promoter scan with the factor's binding motif, no further support

Genes with the motif in their promoter (272):
COQ6, EPlOBRG00000000294, EPlOBRG00000000554, EPlOBRG00000001110, EPlOBRG00000001123, EPlOBRG00000001177, EPlOBRG00000001271, EPlOBRG00000001272, EPlOBRG00000001273, EPlOBRG00000001819, EPlOBRG00000001872, OB0048G10080, OB0116G10010, OB0119G10050, OB0123G10030, OB0180G10020, OB01G11830, OB01G12970, OB01G14780, OB01G15080, OB01G15480, OB01G15620, OB01G16260, OB01G16310, OB01G20680,
OB01G21710, OB01G26440, OB01G27090, OB01G27440, OB01G29550, OB01G29980, OB01G31010, OB01G31780, OB01G32400, OB01G32950, OB01G32960, OB01G33400, OB01G34340, OB01G37140, OB01G38970, OB01G38990, OB01G39220, OB01G40440, OB01G40920, OB01G41060, OB01G41500, OB01G42530, OB01G44090, OB01G44570, OB01G45920,
OB01G45930, OB01G49180, OB01G50080, OB01G50310, OB01G50830, OB01G51910, OB01G52410, OB01G52770, OB01G53870, OB01G53940, OB02G11440, OB02G12580, OB02G12890, OB02G14810, OB02G17340, OB02G17370, OB02G18310, OB02G19930, OB02G22590, OB02G23480, OB02G28810, OB02G29090, OB02G29160, OB02G30340, OB02G30350,
OB02G31210, OB02G35280, OB02G38380, OB02G39220, OB02G39640, OB02G41060, OB02G43430, OB03G10810, OB03G15820, OB03G17390, OB03G17820, OB03G18010, OB03G18160, OB03G18680, OB03G21940, OB03G22220, OB03G22350, OB03G27790, OB03G27870, OB03G27890, OB03G28580, OB03G29410, OB03G29640, OB03G30480, OB03G32890,
OB03G33130, OB03G33850, OB03G34240, OB03G34880, OB03G35180, OB03G37560, OB03G39540, OB03G40430, OB03G41820, OB03G42780, OB03G42790, OB03G42840, OB03G46130, OB03G46200, OB03G47600, OB03G48890, OB04G11920, OB04G15020, OB04G15200, OB04G20030, OB04G20170, OB04G21270, OB04G21360, OB04G21370, OB04G21480,
OB04G22530, OB04G29540, OB04G29590, OB04G31590, OB04G32130, OB04G33390, OB05G10250, OB05G15260, OB05G18430, OB05G18670, OB05G20910, OB05G21410, OB05G21540, OB05G25050, OB05G27620, OB05G27720, OB05G27990, OB05G28360, OB05G28530, OB05G31480, OB05G32090, OB06G11590, OB06G13880, OB06G14710, OB06G15520,
OB06G15870, OB06G17340, OB06G17350, OB06G18740, OB06G19120, OB06G19180, OB06G19350, OB06G19930, OB06G21910, OB06G27600, OB06G27770, OB06G27850, OB06G28960, OB06G29760, OB06G30810, OB06G33560, OB06G33710, OB06G35050, OB07G10820, OB07G11600, OB07G12870, OB07G15550, OB07G15650, OB07G16260, OB07G17200,
OB07G18270, OB07G18950, OB07G19910, OB07G20080, OB07G20440, OB07G21240, OB07G21250, OB07G21280, OB07G21710, OB07G21840, OB07G23320, OB07G24060, OB07G25580, OB07G27690, OB07G28550, OB07G28880, OB07G29920, OB07G30940, OB08G10660, OB08G13010, OB08G13390, OB08G13810, OB08G14370, OB08G14990, OB08G15120,
OB08G16530, OB08G16760, OB08G16970, OB08G18150, OB08G18290, OB08G18300, OB08G18500, OB08G20120, OB08G20200, OB08G20220, OB08G20300, OB08G26080, OB08G28990, OB08G29000, OB08G29290, OB08G29420, OB08G30640, OB09G11380, OB09G12110, OB09G13890, OB09G14140, OB09G15680, OB09G16430, OB09G19600, OB09G19610,
OB09G19790, OB09G20030, OB09G20220, OB09G23020, OB09G24630, OB09G25250, OB09G25270, OB09G26010, OB10G14880, OB10G20740, OB10G21550, OB10G21960, OB10G22170, OB10G22370, OB10G22570, OB10G22640, OB10G22820, OB10G23220, OB10G23320, OB10G24410, OB10G24810, OB10G26460, OB11G13300, OB11G13570, OB11G17570,
OB11G18000, OB11G18270, OB11G21640, OB11G21740, OB11G21770, OB11G21850, OB11G23450, OB11G27920, OB12G10780, OB12G11060, OB12G11070, OB12G13560, OB12G13730, OB12G14170, OB12G16750, OB12G17370, OB12G18530, OB12G20060, OB12G22160, OB12G24740, OB12G25930, OB12G26540

Regulon: OB02G44330 targets
